Organism: Candidatus Jettenia caeni. Proteins placed by automatic annotation (unreviewed entries).

Sub-pathway: dUMP from dCTP (dUTP route)
Step 2 of 2: dUTP diphosphatase (EC 3.6.1.23). Genes: dut (KSU1_C1562, I3IN63)
  dUTP + H2O = dUMP + diphosphate + H(+) [RHEA:10248]

Pathway: dUMP biosynthesis (pyrimidine metabolism) in Candidatus Jettenia caeni.
